Inorganic Ion Transport and Metabolism in Sphingomonas phyllosphaerae FA2
Subsystem of EMBL GEMs Sphingomonas phyllosphaerae FA2, a genome-scale metabolic model of Sphingomonas phyllosphaerae FA2. It holds 33 reactions and 23 genes.
The model file names no subsystems; reactions are grouped by the subsystem or pathway that their identifiers have in BiGG, VMH, KEGG or MetaCyc, so a group may be only a fragment of its pathway.

- Arsenate + 2 Reduced glutathione => Arsenite + Oxidized glutathione + H2O in the cytosol. Arsenate reductase (EC 1.20.4.1), no gene assigned.
- Calcium [cytosol] + Sodium [periplasm] <=> Sodium [cytosol] + Calcium [periplasm]. Calcium / sodium antiporter (1:1), no gene assigned.
- H+ [cytosol] + 2 Chloride [periplasm] => 2 Chloride [cytosol] + H+ [periplasm]. Chloride transport out via proton antiport (2:1) (periplasm), encoded by WP_028965476.1.
- Co2+ [cytosol] + H+ [periplasm] => H+ [cytosol] + Co2+ [periplasm]. Cobalt (Co+2) transport out via proton antiport (periplasm), encoded by WP_028966864.1 or WP_037488814.1.
- 4 Cu+ + 4 H+ + O2 => 4 Cu2+ + 2 H2O in the periplasm. Cuprous Oxidase (Cu+1) (EC 1.16.3), encoded by WP_028966214.1.
- Cu2+ [periplasm] => Cu2+ [cytosol]. Copper transport in via permease (no H+), no gene assigned.
- Reduced FMN + Isethionic acid + O2 => FMN + Glycolaldehyde + H+ + H2O + Sulfite in the cytosol. FMNH2-dependent monooxygenase (EC 1.14.14.5), encoded by WP_037488289.1.
- Reduced FMN + Methanesulfonate + O2 => Formaldehyde + FMN + H+ + H2O + Sulfite in the cytosol. FMNH2-dependent monooxygenase (methanesulfonate) (EC 1.14.14.5), encoded by WP_037488289.1.
- Ethanesulfonate + Reduced FMN + O2 => Acetaldehyde + FMN + H+ + H2O + Sulfite in the cytosol. FMNH2-dependent monooxygenase (ethanesulfonate), encoded by WP_037488289.1.
- Butanesulfonate + Reduced FMN + O2 => Butanal + FMN + H+ + H2O + Sulfite in the cytosol. FMNH2-dependent monooxygenase (butanesulfonate) (EC 1.14.14.5), encoded by WP_037488289.1.
- Reduced FMN + O2 + Sulfoacetate => FMN + Glyoxylate + H+ + H2O + Sulfite in the cytosol. FMNH2-dependent monooxygenase (sulfoacetate), encoded by WP_037488289.1.
- ATP [cytosol] + H2O [cytosol] + Fe-enterobactin [periplasm] => ADP [cytosol] + Fe-enterobactin [cytosol] + H+ [cytosol] + Phosphate [cytosol]. Fe-enterobactin transport via ABC system (periplasm) (EC 3.6.3.34), no gene assigned.
- FADH2 + 2 Fe-enterobactin => 2 Enterochelin + FAD + 2 Fe2+ + 2 H+ in the cytosol. Fe-enterobactin reduction (Fe(III)-unloading), no gene assigned.
- Fe2+ [cytosol] + H+ [periplasm] => H+ [cytosol] + Fe2+ [periplasm]. Iron (Fe+2) transport out via proton antiport (periplasm), encoded by WP_037488814.1.
- ATP [cytosol] + H2O [cytosol] + Fe2+ [periplasm] => ADP [cytosol] + Fe2+ [cytosol] + H+ [cytosol] + Phosphate [cytosol]. Iron (II) transport via ABC system (periplasm), encoded by WP_028965125.1.
- 4 Fe2+ + 4 H+ + O2 => 4 Fe3+ + 2 H2O in the periplasm. Ferroxidase (EC 1.16.3.1), encoded by WP_028966214.1.
- Enterochelin [periplasm] + H+ [periplasm] => H+ [cytosol] + Enterochelin [extracellular space]. Enterochelin transport (secretion periplasm), encoded by WP_051272943.1.
- ATP [cytosol] + H2O [cytosol] + Magnesium [periplasm] => ADP [cytosol] + H+ [cytosol] + Magnesium [cytosol] + Phosphate [cytosol]. Magnesium (Mg+2) ABC transporter (ubtake, periplasm) (EC 3.6.3.2), encoded by WP_028967368.1.
- Mn2+ [cytosol] + H+ [periplasm] => H+ [cytosol] + Mn2+ [periplasm]. Manganese (Mn+2) transport out via proton antiport (periplasm), encoded by WP_028966864.1 or WP_037488814.1.
- ATP [cytosol] + H2O [cytosol] + Molybdate [periplasm] => ADP [cytosol] + H+ [cytosol] + Molybdate [cytosol] + Phosphate [cytosol]. Molybdate transport via ABC system (periplasm) (EC 3.6.3.29), encoded by WP_028966130.1 and WP_028966131.1 and WP_037489284.1.
- Sodium [cytosol] + 2 H+ [periplasm] => 2 H+ [cytosol] + Sodium [periplasm]. Sodium proton antiporter (H:NA is 2) (periplasm), encoded by WP_037488496.1.
- Sodium [cytosol] + H+ [periplasm] => H+ [cytosol] + Sodium [periplasm]. Sodium transport out via proton antiport (cytoplasm to periplasm), encoded by WP_028965582.1 or WP_028967164.1 or WP_037487828.1 or WP_051273141.1.
- Ammonium [periplasm] <=> Ammonium [cytosol]. Ammonia reversible transport (periplasm), encoded by WP_028967360.1 (can also be spontaneous).
- Nickel [cytosol] + H+ [periplasm] => H+ [cytosol] + Nickel [periplasm]. Nickle (Ni+2) transport out via proton antiport (periplasm), encoded by WP_028966864.1 or WP_037488814.1.
- H+ [periplasm] + Nitrite [periplasm] <=> H+ [cytosol] + Nitrite [cytosol]. Nitrite transport in via proton symport, reversible (periplasm), encoded by WP_028965543.1.
- O2 [periplasm] <=> O2 [cytosol]. O2 transport via diffusion (periplasm), spontaneous (no gene).
- H+ [periplasm] + Phosphate [periplasm] <=> H+ [cytosol] + Phosphate [cytosol]. Phosphate reversible transport via symport (periplasm), encoded by WP_028965891.1 or WP_028966684.1.
- ATP [cytosol] + H2O [cytosol] + Sulfate [periplasm] => ADP [cytosol] + H+ [cytosol] + Phosphate [cytosol] + Sulfate [cytosol]. Sulfate transport via ABC system (periplasm) (EC 3.6.3.25), encoded by WP_028966130.1 and WP_028966131.1 and WP_037489284.1.
- Zinc [cytosol] + H+ [periplasm] => H+ [cytosol] + Zinc [periplasm]. Zinc (Zn+2) transport out via proton antiport (periplasm), encoded by WP_028966864.1 or WP_037488814.1.
- Cadmium [cytosol] + H+ [periplasm] => H+ [cytosol] + Cadmium [periplasm]. Cadmium (Cd+2) transport out via proton antiport (periplasm), encoded by WP_028966864.1 or WP_037488814.1.
- Cadmium [periplasm] => Cadmium [cytosol]. Cadmium (+2) transport in via permease (no H+), no gene assigned.
- H+ [periplasm] + Potassium [periplasm] => H+ [cytosol] + Potassium [cytosol]. Potassium transport in via proton symport (periplasm), encoded by WP_028965347.1.
- Potassium [cytosol] + H+ [periplasm] => H+ [cytosol] + Potassium [periplasm]. Potassium transport out via proton antiport (periplasm), encoded by WP_028965999.1 or WP_028967164.1 or WP_037488177.1 or WP_051273141.1.